Pathway: Sphingolipid metabolism - Melissococcus plutonius ATCC 35311
KEGG pathway mps00600
Organism: Melissococcus plutonius ATCC 35311 (Prokaryotes > Bacteria > Bacilli > Melissococcus)
Derived from the reference map by orthology, which does not show that the pathway is active here.
Class: Metabolism > Lipid metabolism

[Reactions]
* Digalactosylceramide => Galactosylceramide. Digalactosylceramide + H2O <=> Galactosylceramide + D-Galactose (R04019, EC 3.2.1.22). Catalysed by alpha-galactosidase: MPTP_0449.
* Lactosylceramide => Glucosylceramide. Lactosylceramide + H2O <=> Glucosylceramide + D-Galactose (R03355, EC 3.2.1.23). Catalysed by beta-galactosidase: MPTP_0027, MPTP_1936.
* Gangliotriaosylceramide-II3 sulfate => Lactosylceramide sulfate. Gangliotriaosylceramide-II3 sulfate + H2O <=> Lactosylceramide sulfate + N-Acetyl-D-galactosamine (R12963, EC 3.2.1.52). Catalysed by hexosaminidase: MPTP_0198.
* Globoside => alpha-D-Galactosyl-(1->4)-beta-D-galactosyl-(1->4)-beta-D-glucosyl-(1<->1)-ceramide. alpha-D-Galactosyl-(1->4)-beta-D-galactosyl-(1->4)-beta-D-glucosyl-(1<->1)-ceramide + N-Acetyl-D-galactosamine <=> Globoside + H2O (R04184, EC 3.2.1.52). Catalysed by hexosaminidase: MPTP_0198.
* alpha-D-Galactosyl-(1->4)-beta-D-galactosyl-(1->4)-beta-D-glucosyl-(1<->1)-ceramide => Lactosylceramide. alpha-D-Galactosyl-(1->4)-beta-D-galactosyl-(1->4)-beta-D-glucosyl-(1<->1)-ceramide + H2O <=> D-Galactose + Lactosylceramide (R03618, EC 3.2.1.22). Catalysed by alpha-galactosidase: MPTP_0449.
* N-Acetyl-D-galactosaminyl-(N-acetylneuraminyl)-D-galactosyl-D-glucosylceramide => GM3. N-Acetyl-D-galactosaminyl-(N-acetylneuraminyl)-D-galactosyl-D-glucosylceramide + H2O <=> GM3 + N-Acetyl-D-galactosamine (R04586, EC 3.2.1.52). Catalysed by hexosaminidase: MPTP_0198.
* GA2 => Lactosylceramide. GA2 + H2O <=> Lactosylceramide + N-Acetyl-D-galactosamine (R03492, EC 3.2.1.52). Catalysed by hexosaminidase: MPTP_0198.
